# Ddx39a
Organism: Rattus norvegicus (translated from human by orthology)
Evidence: text mining, prediction, high-throughput screens or automatic expansion of pathway diagrams; not curated as such by hand
Identifier: A0A8I5ZVU6

Text-mined or predicted regulation:
Transcription factors without a cited paper, each regulates transcription of Ddx39a: A6KIC0, Cebpz, Smad5, Tfdp1, Tgif2 [ReMap, DoRothEA confidence D]; E2f4 [ARACNe-GTEx, PAZAR, ReMap, DoRothEA confidence B]; Ets1, Gata3, Mitf [PAZAR, DoRothEA confidence D]; Fos [ENCODE-proximal, PAZAR, DoRothEA confidence D]; Irf3 [ARACNe-GTEx, ReMap, DoRothEA confidence C]; Nfya, Nfyb [ENCODE-proximal]